Pathway: Teichoic acid biosynthesis - Dissulfurimicrobium hydrothermale
KEGG pathway dhr00552
Organism: Dissulfurimicrobium hydrothermale (Prokaryotes > Bacteria > Deltaproteobacteria > Dissulfurimicrobium)
Genes are placed on KEGG's reference pathway by orthology. The organism may not use every step.
Class: Metabolism > Glycan biosynthesis and metabolism

Teichoic acids (TAs) are a class of cell surface glycopolymers found in the cell wall of Gram-positive bacteria. They are anionic polymers consisting of glycerol phosphate (GroP) or ribitol phosphate (RboP) repeat units linked by phosphodiester bonds. There are two types of teichoic acids: wall teichoic acid (WTA), which is attached to peptidoglycan by a disaccharide linkage unit, and lipoteichoic acid (LTA), which is attached to the plasma membrane by the Glc-DAG anchor. The repat units of both WTA and LTA may further be modified by glycosyl residues and/or D-alanine esters, generating structural variations.

Reactions:
di-trans,poly-cis-Undecaprenyl diphosphate => di-trans,poly-cis-Undecaprenyl phosphate. di-trans,poly-cis-Undecaprenyl diphosphate + H2O <=> di-trans,poly-cis-Undecaprenyl phosphate + Orthophosphate (R05627, EC 3.6.1.27). Catalysed by undecaprenyl-diphosphatase: uppP (LGS26_07785).
